Cell wall organisation > hemicellulose > arabinogalactan > modification
Solanum lycopersicum, MapMan bin assignment (MapMan store resource 539)

Identifier: 21.2.5.2
Parent bin: Cell wall organisation > hemicellulose > arabinogalactan
Child terms with annotated genes: Cell wall organisation > hemicellulose > arabinogalactan > modification > beta-1,3-galactosidase (GH43) (4)

Cell wall organisation > hemicellulose > arabinogalactan > modification > beta-1,3-galactosidase (GH43) (4):
Solyc03g043990, Solyc03g043970, LOC101262370, LOC101256721
